EMBL GEMs Thermocrispum agreste DSM 44070: Tyrosine, Tryptophan, and Phenylalanine Metabolism
Organism: Thermocrispum agreste DSM 44070
20 reactions and 17 genes.
The model file names no subsystems; reactions are grouped by the subsystem or pathway that their identifiers have in BiGG, VMH, KEGG or MetaCyc, so a group may be only a fragment of its pathway.

1. 3-deoxy-D-arabino-heptulosonate 7-phosphate synthetase (DDPA), EC 2.5.1.54
   D-Erythrose 4-phosphate + H2O + Phosphoenolpyruvate => 2-Dehydro-3-deoxy-D-arabino-heptonate 7-phosphate + Phosphate  (cytosol)
   Genes: WP_051310227.1

2. 3-dehydroquinate synthase (DHQS), EC 4.2.3.4
   2-Dehydro-3-deoxy-D-arabino-heptonate 7-phosphate => 3-Dehydroquinate + Phosphate  (cytosol)
   Genes: WP_028846180.1

3. 3-dehydroquinate dehydratase, irreversible (DHQTi), EC 4.2.1.10
   3-Dehydroquinate => 3-Dehydroshikimate + H2O  (cytosol)
   Genes: WP_028846179.1

4. Shikimate dehydrogenase (SHK3Dr), EC 1.1.1.282
   3-Dehydroshikimate + H+ + NADPH <=> NADP+ + Shikimate  (cytosol)
   Genes: WP_028846186.1

5. Shikimate kinase (SHKK), EC 2.7.1.71
   ATP + Shikimate => ADP + H+ + Shikimate 5-phosphate  (cytosol)
   Genes: WP_028846181.1

6. 3-phosphoshikimate 1-carboxyvinyltransferase (PSCVT), EC 2.5.1.19
   Phosphoenolpyruvate + Shikimate 5-phosphate <=> 5-O-(1-Carboxyvinyl)-3-phosphoshikimate + Phosphate  (cytosol)
   Genes: WP_051310067.1

7. Chorismate synthase (CHORS), EC 4.2.3.5
   5-O-(1-Carboxyvinyl)-3-phosphoshikimate => Chorismate + Phosphate  (cytosol)
   Genes: WP_028846182.1

8. Anthranilate synthase (ANS), EC 4.1.3.27
   Chorismate + L-Glutamine => Anthranilate + L-Glutamate + H+ + Pyruvate  (cytosol)
   Genes: WP_038045350.1

9. Anthranilate phosphoribosyltransferase (ANPRT), EC 2.4.2.18
   Anthranilate + 5-Phospho-alpha-D-ribose 1-diphosphate => Diphosphate + N-(5-Phospho-D-ribosyl)anthranilate  (cytosol)
   Genes: WP_028848089.1

10. Phosphoribosylanthranilate isomerase (irreversible) (PRAIi), EC 5.3.1.24
   N-(5-Phospho-D-ribosyl)anthranilate => 1-(2-Carboxyphenylamino)-1-deoxy-D-ribulose 5-phosphate  (cytosol)
   Genes: WP_028848115.1

11. Indole-3-glycerol-phosphate synthase (IGPS), EC 4.1.1.48
   1-(2-Carboxyphenylamino)-1-deoxy-D-ribulose 5-phosphate + H+ => C'-(3-Indolyl)-glycerol 3-phosphate + CO2 + H2O  (cytosol)
   Genes: WP_028848123.1

12. Tryptophan synthase (indoleglycerol phosphate) (TRPS1), EC 4.2.1.20
   C'-(3-Indolyl)-glycerol 3-phosphate + L-Serine => Glyceraldehyde 3-phosphate + H2O + L-Tryptophan  (cytosol)
   Genes: WP_028848124.1 and WP_028848125.1

13. Tryptophan synthase (indoleglycerol phosphate) (TRPS3), EC 4.2.1.20
   C'-(3-Indolyl)-glycerol 3-phosphate => Glyceraldehyde 3-phosphate + Indole  (cytosol)
   Genes: WP_028848124.1 and WP_028848125.1

14. Tryptophan synthase (indole) (TRPS2), EC 4.2.1.20
   Indole + L-Serine => H2O + L-Tryptophan  (cytosol)
   Genes: WP_028848124.1 and WP_028848125.1

15. Phenylalanine transaminase (PHETA1), EC 2.6.1.9
   2-Oxoglutarate + L-Phenylalanine <=> L-Glutamate + Phenylpyruvate  (cytosol)
   Genes: WP_028847381.1 or WP_028847429.1

16. Tyrosine transaminase (TYRTA), EC 2.6.1.1, 2.6.1.5, 2.6.1.57
   2-Oxoglutarate + L-Tyrosine <=> 3-(4-Hydroxyphenyl)pyruvate + L-Glutamate  (cytosol)
   Genes: WP_028847381.1

17. Chorismate mutase (CHORM), EC 5.4.99.5
   Chorismate => Prephenate  (cytosol)

18. Prephenate dehydrogenase (PPND), EC 1.3.1.12
   NAD+ + Prephenate => 3-(4-Hydroxyphenyl)pyruvate + CO2 + NADH  (cytosol)
   Genes: WP_028848447.1

19. Prephenate dehydratase (PPNDH), EC 4.2.1.91
   H+ + Prephenate => CO2 + H2O + Phenylpyruvate  (cytosol)
   Genes: WP_028848310.1

20. Indole 3 pyruvate decarboxylase (INDPYRD), EC 4.1.1.74
   H+ + Indolepyruvate <=> CO2 + Indole 3 acetaldehyde  (cytosol)

Genes: WP_028848089.1, WP_038045350.1, WP_028846182.1, WP_051310227.1, WP_028846180.1, WP_028846179.1, WP_028848123.1, WP_028847381.1, WP_028847429.1, WP_028848447.1, WP_028848310.1, WP_028848115.1, WP_051310067.1, WP_028846186.1, WP_028846181.1, WP_028848124.1, WP_028848125.1